Trim58
Organism: Mus musculus (translated from human by orthology)
Identifier: Q5NCC9
Protein name: E3 ubiquitin-protein ligase TRIM58

Regulation collected from pathway and interaction resources:
1. E2f4 (Transcription factor E2F4) regulates transcription of Trim58 [HTRIdb; PMID 17531812]